# Multi-process regulation > SnRK1-kinase regulatory system > SnRK1-interacting factor (FLZ)

Organism: Sequoiadendron giganteum
Source: MapMan bin assignment (PLAZA 5.0)

Genes assigned to this bin (11):
SEGI_24115, SEGI_38778, SEGI_09031, SEGI_16785, SEGI_39927, SEGI_07237, SEGI_20887, SEGI_03980, SEGI_01520, SEGI_04961, SEGI_14383

Identifier: 27.3.3
Parent bin: Multi-process regulation > SnRK1-kinase regulatory system
